L-isoleucine biosynthesis in Chryseobacterium panacisoli

Class: Amino-acid biosynthesis. Proteins placed by automatic annotation (unreviewed entries).

Sub-pathway: 2-oxobutanoate from L-threonine
Step 1 of 1: threonine ammonia-lyase (EC 4.3.1.19). Genes: ilvA (FW781_14935, A0A5D8ZKH6)
  L-threonine = 2-oxobutanoate + NH4(+) [RHEA:22108]

Sub-pathway: L-isoleucine from 2-oxobutanoate
Step 1 of 4: acetolactate synthase (EC 2.2.1.6). Genes: ilvB (FW781_14950, A0A5D8ZKX8)
  2 pyruvate + H(+) = (2S)-2-acetolactate + CO2 [RHEA:25249]
Step 3 of 4: dihydroxy-acid dehydratase (EC 4.2.1.9). Genes: ilvD (FW781_14955, A0A5D8ZKK6)
  (2R,3R)-2,3-dihydroxy-3-methylpentanoate = (S)-3-methyl-2-oxopentanoate + H2O [RHEA:27694]
  (2R)-2,3-dihydroxy-3-methylbutanoate = 3-methyl-2-oxobutanoate + H2O [RHEA:24809]
Step 4 of 4: branched-chain-amino-acid transaminase (EC 2.6.1.42). Genes: ilvE (FW781_14960, A0A5D8ZM70)
  L-isoleucine + 2-oxoglutarate = (S)-3-methyl-2-oxopentanoate + L-glutamate [RHEA:24801]
  L-leucine + 2-oxoglutarate = 4-methyl-2-oxopentanoate + L-glutamate [RHEA:18321]
  L-valine + 2-oxoglutarate = 3-methyl-2-oxobutanoate + L-glutamate [RHEA:24813]
Step 4 of 4: branched-chain-amino-acid transaminase (EC 2.6.1.42). Genes: FW781_18310 (A0A5D8ZGD9)
  L-valine + 2-oxoglutarate = 3-methyl-2-oxobutanoate + L-glutamate [RHEA:24813]
  L-isoleucine + 2-oxoglutarate = (S)-3-methyl-2-oxopentanoate + L-glutamate [RHEA:24801]
  L-leucine + 2-oxoglutarate = 4-methyl-2-oxopentanoate + L-glutamate [RHEA:18321]

Not placed at a step:
Other members. Genes: ilvC (FW781_14940, A0A5D8ZJS9)
